Flavobacterium_frigidarium_S26_bc22__testmultiplegenomes.RAST.fbamodel (TheMEMOLab/SalmonMicrobialGenomeAtlas_SMGA): Reactions with no subsystem (part 2 of 3)
Organism: Flavobacterium frigidarium
266 reactions and 206 genes.

reaction | equation | compartment | EC | gene rule | PMID
Lysophospholipase L2 (2-acylglycerophosphoglycerol, n-C14:0) | H2O + 2-Acyl-sn-glycero-3-phosphoglycerol tetradecanoyl <-> H+ + Glycerophosphoglycerol + Myristic acid | cytosol_0 | 3.1.1.5 | Flavobacterium_frigidarium_S26_bc22__testmultiplegenomes.RAST.CDS.2949 | -
Lysophospholipase L2 (2-acylglycerophosphoglycerol, n-C18:1) | H2O + 2-Acyl-sn-glycero-3-phosphoglycerol octadec-11-enoyl <-> H+ + Glycerophosphoglycerol + octadecenoate | cytosol_0 | 3.1.1.5 | Flavobacterium_frigidarium_S26_bc22__testmultiplegenomes.RAST.CDS.2949 | -
Lysophospholipase L1 (2-acylglycerophosphoglycerol, n-C14:0) (periplasm) | H2O + 1-Acyl-sn-glycero-3-phosphoglycerol tetradecanoyl <-> H+ + Glycerophosphoglycerol + Myristic acid | cytosol_0 | 3.1.1.5 | Flavobacterium_frigidarium_S26_bc22__testmultiplegenomes.RAST.CDS.2949 | -
Lysophospholipase L1 (2-acylglycerophosphoglycerol, n-C18:1) (periplasm) | H2O + 1-Acyl-sn-glycero-3-phosphoglycerol octadec-11-enoyl <-> H+ + Glycerophosphoglycerol + octadecenoate | cytosol_0 | 3.1.1.5 | Flavobacterium_frigidarium_S26_bc22__testmultiplegenomes.RAST.CDS.2949 | -
Lysophospholipase L2 (2-acylglycerophosphoglycerol, n-C16:1) | H2O + 2-Acyl-sn-glycero-3-phosphoglycerol hexadec-9-enoyl <-> H+ + Glycerophosphoglycerol + hexadecenoate | cytosol_0 | 3.1.1.5 | Flavobacterium_frigidarium_S26_bc22__testmultiplegenomes.RAST.CDS.2949 | -
fatty-acid--CoA ligase (hexadecenoate), peroxisomal | ATP + CoA + hexadecenoate -> PPi + AMP + Hexadecenoyl-CoA | cytosol_0 | - | Flavobacterium_frigidarium_S26_bc22__testmultiplegenomes.RAST.CDS.686 | -
fatty-acid--CoA ligase (octadecenoate) | ATP + CoA + octadecenoate -> PPi + AMP + Octadecenoyl-CoA | cytosol_0 | - | Flavobacterium_frigidarium_S26_bc22__testmultiplegenomes.RAST.CDS.686 | -
CDP-diacylglycerol synthetase (n-C12:0) | CTP + 1,2-didodecanoyl-sn-glycerol 3-phosphate -> PPi + H+ + CDP-1,2-didodecanoylglycerol | cytosol_0 | 2.7.7.41 | Flavobacterium_frigidarium_S26_bc22__testmultiplegenomes.RAST.CDS.2768 | -
CDP-diacylglycerol synthetase (n-C16:1) | CTP + 1,2-dihexadec-9-enoyl-sn-glycerol 3-phosphate -> PPi + H+ + CDP-1,2-dihexadec-9-enoylglycerol | cytosol_0 | 2.7.7.41 | Flavobacterium_frigidarium_S26_bc22__testmultiplegenomes.RAST.CDS.2768 | -
CDP-diacylglycerol synthetase (n-C18:0) | CTP + 1,2-dioctadecanoyl-sn-glycerol 3-phosphate -> PPi + H+ + CDP-1,2-dioctadecanoylglycerol | cytosol_0 | 2.7.7.41 | Flavobacterium_frigidarium_S26_bc22__testmultiplegenomes.RAST.CDS.2768 | -
DNA replication | -> DNA replication | cytosol_0 | - | Flavobacterium_frigidarium_S26_bc22__testmultiplegenomes.RAST.CDS.3248 or (Flavobacterium_frigidarium_S26_bc22__testmultiplegenomes.RAST.CDS.2316 and Flavobacterium_frigidarium_S26_bc22__testmultiplegenomes.RAST.CDS.2850 and Flavobacterium_frigidarium_S26_bc22__testmultiplegenomes.RAST.CDS.1639 and Flavobacterium_frigidarium_S26_bc22__testmultiplegenomes.RAST.CDS.3313 and (Flavobacterium_frigidarium_S26_bc22__testmultiplegenomes.RAST.CDS.139 or Flavobacterium_frigidarium_S26_bc22__testmultiplegenomes.RAST.CDS.2060 or Flavobacterium_frigidarium_S26_bc22__testmultiplegenomes.RAST.CDS.426 or Flavobacterium_frigidarium_S26_bc22__testmultiplegenomes.RAST.CDS.1572) and (Flavobacterium_frigidarium_S26_bc22__testmultiplegenomes.RAST.CDS.3226 or Flavobacterium_frigidarium_S26_bc22__testmultiplegenomes.RAST.CDS.3228) and Flavobacterium_frigidarium_S26_bc22__testmultiplegenomes.RAST.CDS.1423 and Flavobacterium_frigidarium_S26_bc22__testmultiplegenomes.RAST.CDS.2495 and Flavobacterium_frigidarium_S26_bc22__testmultiplegenomes.RAST.CDS.2432 and Flavobacterium_frigidarium_S26_bc22__testmultiplegenomes.RAST.CDS.1435 and Flavobacterium_frigidarium_S26_bc22__testmultiplegenomes.RAST.CDS.507 and Flavobacterium_frigidarium_S26_bc22__testmultiplegenomes.RAST.CDS.1920) or (Flavobacterium_frigidarium_S26_bc22__testmultiplegenomes.RAST.CDS.2993 or Flavobacterium_frigidarium_S26_bc22__testmultiplegenomes.RAST.CDS.2272 or Flavobacterium_frigidarium_S26_bc22__testmultiplegenomes.RAST.CDS.3367) | -
aminopeptidase | H2O + gly-asp-L <-> Glycine + L-Aspartate | cytosol_0 | 3.4.13.18 | (Flavobacterium_frigidarium_S26_bc22__testmultiplegenomes.RAST.CDS.2242 or Flavobacterium_frigidarium_S26_bc22__testmultiplegenomes.RAST.CDS.2354) or Flavobacterium_frigidarium_S26_bc22__testmultiplegenomes.RAST.CDS.1432 or Flavobacterium_frigidarium_S26_bc22__testmultiplegenomes.RAST.CDS.30 | -
Gly-Phe aminopeptidase | H2O + Gly-Phe <-> Glycine + L-Phenylalanine | cytosol_0 | 3.4.11.2 | (Flavobacterium_frigidarium_S26_bc22__testmultiplegenomes.RAST.CDS.2242 or Flavobacterium_frigidarium_S26_bc22__testmultiplegenomes.RAST.CDS.2354) or Flavobacterium_frigidarium_S26_bc22__testmultiplegenomes.RAST.CDS.1432 or Flavobacterium_frigidarium_S26_bc22__testmultiplegenomes.RAST.CDS.30 | -
aminopeptidase | H2O + L-alanylglycine <-> Glycine + L-Alanine | cytosol_0 | 3.4.13.18 | (Flavobacterium_frigidarium_S26_bc22__testmultiplegenomes.RAST.CDS.2354 or Flavobacterium_frigidarium_S26_bc22__testmultiplegenomes.RAST.CDS.2242) or Flavobacterium_frigidarium_S26_bc22__testmultiplegenomes.RAST.CDS.1432 or Flavobacterium_frigidarium_S26_bc22__testmultiplegenomes.RAST.CDS.30 | -
Gly-Try aminopeptidase | H2O + Gly-Tyr <-> Glycine + L-Tyrosine | cytosol_0 | 3.4.11.2 | (Flavobacterium_frigidarium_S26_bc22__testmultiplegenomes.RAST.CDS.2242 or Flavobacterium_frigidarium_S26_bc22__testmultiplegenomes.RAST.CDS.2354) or Flavobacterium_frigidarium_S26_bc22__testmultiplegenomes.RAST.CDS.1432 or Flavobacterium_frigidarium_S26_bc22__testmultiplegenomes.RAST.CDS.30 | -
aminopeptidase | H2O + Gly-Gln <-> Glycine + L-Glutamine | cytosol_0 | 3.4.13.18 | (Flavobacterium_frigidarium_S26_bc22__testmultiplegenomes.RAST.CDS.2242 or Flavobacterium_frigidarium_S26_bc22__testmultiplegenomes.RAST.CDS.2354) or Flavobacterium_frigidarium_S26_bc22__testmultiplegenomes.RAST.CDS.1432 or Flavobacterium_frigidarium_S26_bc22__testmultiplegenomes.RAST.CDS.30 | -
Gly-Cys aminopeptidase | H2O + Gly-Cys <-> Glycine + L-Cysteine | cytosol_0 | 3.4.11.2 | (Flavobacterium_frigidarium_S26_bc22__testmultiplegenomes.RAST.CDS.2242 or Flavobacterium_frigidarium_S26_bc22__testmultiplegenomes.RAST.CDS.2354) or Flavobacterium_frigidarium_S26_bc22__testmultiplegenomes.RAST.CDS.1432 or Flavobacterium_frigidarium_S26_bc22__testmultiplegenomes.RAST.CDS.30 | -
methionyl aminopeptidase | H2O + gly-glu-L <-> L-Glutamate + Glycine | cytosol_0 | - | (Flavobacterium_frigidarium_S26_bc22__testmultiplegenomes.RAST.CDS.2354 or Flavobacterium_frigidarium_S26_bc22__testmultiplegenomes.RAST.CDS.2242) or Flavobacterium_frigidarium_S26_bc22__testmultiplegenomes.RAST.CDS.1432 or Flavobacterium_frigidarium_S26_bc22__testmultiplegenomes.RAST.CDS.30 | -
10-Formyltetrahydrofolate:L-glutamate ligase (ADP-forming) | ATP + L-Glutamate + 10-Formyltetrahydrofolate -> ADP + Phosphate + H+ + 10-Formyl-THF-L-glutamate | cytosol_0 | 6.3.2.12, 6.3.2.17 | Flavobacterium_frigidarium_S26_bc22__testmultiplegenomes.RAST.CDS.1173 and Flavobacterium_frigidarium_S26_bc22__testmultiplegenomes.RAST.CDS.1173 | -
methionyl aminopeptidase | H2O + ala-L-glu-L <-> L-Glutamate + L-Alanine | cytosol_0 | - | (Flavobacterium_frigidarium_S26_bc22__testmultiplegenomes.RAST.CDS.2354 or Flavobacterium_frigidarium_S26_bc22__testmultiplegenomes.RAST.CDS.2242) or Flavobacterium_frigidarium_S26_bc22__testmultiplegenomes.RAST.CDS.1432 or Flavobacterium_frigidarium_S26_bc22__testmultiplegenomes.RAST.CDS.30 | -
gamma glutamyltranspeptidase family protein | L-Glutamate + H+ + L-3-Cyanoalanine -> H2O + CO2 + gamma-Glutamyl-3-aminopropiononitrile | cytosol_0 | 2.3.2.2 | Flavobacterium_frigidarium_S26_bc22__testmultiplegenomes.RAST.CDS.93 | -
methionyl aminopeptidase | H2O + ala-L-Thr-L <-> L-Alanine + L-Threonine | cytosol_0 | - | (Flavobacterium_frigidarium_S26_bc22__testmultiplegenomes.RAST.CDS.2242 or Flavobacterium_frigidarium_S26_bc22__testmultiplegenomes.RAST.CDS.2354) or Flavobacterium_frigidarium_S26_bc22__testmultiplegenomes.RAST.CDS.1432 or Flavobacterium_frigidarium_S26_bc22__testmultiplegenomes.RAST.CDS.30 | -
aminopeptidase | H2O + Ala-Gln <-> L-Alanine + L-Glutamine | cytosol_0 | 3.4.13.18 | (Flavobacterium_frigidarium_S26_bc22__testmultiplegenomes.RAST.CDS.2242 or Flavobacterium_frigidarium_S26_bc22__testmultiplegenomes.RAST.CDS.2354) or Flavobacterium_frigidarium_S26_bc22__testmultiplegenomes.RAST.CDS.1432 or Flavobacterium_frigidarium_S26_bc22__testmultiplegenomes.RAST.CDS.30 | -
aminopeptidase | H2O + ala-L-asp-L <-> L-Alanine + L-Aspartate | cytosol_0 | 3.4.13.18 | (Flavobacterium_frigidarium_S26_bc22__testmultiplegenomes.RAST.CDS.2242 or Flavobacterium_frigidarium_S26_bc22__testmultiplegenomes.RAST.CDS.2354) or Flavobacterium_frigidarium_S26_bc22__testmultiplegenomes.RAST.CDS.1432 or Flavobacterium_frigidarium_S26_bc22__testmultiplegenomes.RAST.CDS.30 | -
aminopeptidase | H2O + Ala-His <-> L-Alanine + L-Histidine | cytosol_0 | 3.4.13.18 | (Flavobacterium_frigidarium_S26_bc22__testmultiplegenomes.RAST.CDS.2242 or Flavobacterium_frigidarium_S26_bc22__testmultiplegenomes.RAST.CDS.2354) or Flavobacterium_frigidarium_S26_bc22__testmultiplegenomes.RAST.CDS.1432 or Flavobacterium_frigidarium_S26_bc22__testmultiplegenomes.RAST.CDS.30 | -
methionyl aminopeptidase | H2O + H+ + met-L-ala-L <-> L-Alanine + L-Methionine | cytosol_0 | - | (Flavobacterium_frigidarium_S26_bc22__testmultiplegenomes.RAST.CDS.2242 or Flavobacterium_frigidarium_S26_bc22__testmultiplegenomes.RAST.CDS.2354) or Flavobacterium_frigidarium_S26_bc22__testmultiplegenomes.RAST.CDS.1432 or Flavobacterium_frigidarium_S26_bc22__testmultiplegenomes.RAST.CDS.30 | -
aminopeptidase | H2O + Gly-Met <-> Glycine + L-Methionine | cytosol_0 | 3.4.13.18 | (Flavobacterium_frigidarium_S26_bc22__testmultiplegenomes.RAST.CDS.2242 or Flavobacterium_frigidarium_S26_bc22__testmultiplegenomes.RAST.CDS.2354) or Flavobacterium_frigidarium_S26_bc22__testmultiplegenomes.RAST.CDS.1432 or Flavobacterium_frigidarium_S26_bc22__testmultiplegenomes.RAST.CDS.30 | -
Gly-Leu aminopeptidase | H2O + Gly-Leu <-> Glycine + L-Leucine | cytosol_0 | 3.4.11.2 | (Flavobacterium_frigidarium_S26_bc22__testmultiplegenomes.RAST.CDS.2354 or Flavobacterium_frigidarium_S26_bc22__testmultiplegenomes.RAST.CDS.2242) or Flavobacterium_frigidarium_S26_bc22__testmultiplegenomes.RAST.CDS.1432 or Flavobacterium_frigidarium_S26_bc22__testmultiplegenomes.RAST.CDS.30 | -
methionyl aminopeptidase | H2O + gly-asn-L <-> Glycine + L-Asparagine | cytosol_0 | - | (Flavobacterium_frigidarium_S26_bc22__testmultiplegenomes.RAST.CDS.2242 or Flavobacterium_frigidarium_S26_bc22__testmultiplegenomes.RAST.CDS.2354) or Flavobacterium_frigidarium_S26_bc22__testmultiplegenomes.RAST.CDS.1432 or Flavobacterium_frigidarium_S26_bc22__testmultiplegenomes.RAST.CDS.30 | -
L phenylalanine tetrahydrobiopterin oxygen oxidoreductase4 hydroxylating | O2 + L-Phenylalanine + Tetrahydrobiopterin -> L-Tyrosine + 4a-Hydroxytetrahydrobiopterin | cytosol_0 | 1.14.16.1 | Flavobacterium_frigidarium_S26_bc22__testmultiplegenomes.RAST.CDS.2347 | -
Sulfate adenyltransferase | H2O + ATP + GTP + Sulfate -> Phosphate + PPi + GDP + H+ + APS | cytosol_0 | - | Flavobacterium_frigidarium_S26_bc22__testmultiplegenomes.RAST.CDS.1228 and Flavobacterium_frigidarium_S26_bc22__testmultiplegenomes.RAST.CDS.1230 | -
AMP sulfite thioredoxin disulfide oxidoreductaseadenosine 5 phosphosulfate forming | APS + trdrd -> AMP + H+ + Sulfite + trdox | cytosol_0 | 1.8.4.10 | Flavobacterium_frigidarium_S26_bc22__testmultiplegenomes.RAST.CDS.1231 | -
sulphite reductase | 3 H2O + H2S + 3 Oxidizedferredoxin <-> 6 H+ + Sulfite + 3 Reducedferredoxin | cytosol_0 | 1.8.7.1 | Flavobacterium_frigidarium_S26_bc22__testmultiplegenomes.RAST.CDS.1227 | -
hydrogen ferredoxin oxidoreductase | 2 H+ + 2 Reducedferredoxin <-> 2 Oxidizedferredoxin + H2 | cytosol_0 | 1.12.7.2, 1.12.99.- | Flavobacterium_frigidarium_S26_bc22__testmultiplegenomes.RAST.CDS.1153 or Flavobacterium_frigidarium_S26_bc22__testmultiplegenomes.RAST.CDS.909 or Flavobacterium_frigidarium_S26_bc22__testmultiplegenomes.RAST.CDS.1095 | -
peptide-methionine:thioredoxin-disulfide S-oxidoreductase | H2O + trdox + Peptide-L-methionine <-> trdrd + Peptide-L-methionine (R)-S-oxide | cytosol_0 | 1.8.4.12 | Flavobacterium_frigidarium_S26_bc22__testmultiplegenomes.RAST.CDS.631 or Flavobacterium_frigidarium_S26_bc22__testmultiplegenomes.RAST.CDS.3194 | -
O3 acetyl L serine thiosulfate 2 amino 2 carboxyethyltransferase reducing L cysteine forming | H2S2O3 + O-Acetyl-L-serine + trdrd -> Acetate + H+ + Sulfite + L-Cysteine + trdox | cytosol_0 | 2.5.1.47, 2.5.1.49 | Flavobacterium_frigidarium_S26_bc22__testmultiplegenomes.RAST.CDS.718 | -
hydrogen peroxide reductase (thioredoxin) | H2O2 + trdrd -> 2 H2O + trdox | cytosol_0 | 1.11.1.- | Flavobacterium_frigidarium_S26_bc22__testmultiplegenomes.RAST.CDS.1041 or Flavobacterium_frigidarium_S26_bc22__testmultiplegenomes.RAST.CDS.2679 | -
O-Succinylbenzoyl-CoA 1,4-dihydroxy-2-naphthoate-lyase | Succinylbenzoyl-CoA -> CoA + 1-4-Dihydroxy-2-naphthoate | cytosol_0 | 4.1.3.36 | Flavobacterium_frigidarium_S26_bc22__testmultiplegenomes.RAST.CDS.3077 | -
1-tetradecanoyl-sn-glycerol 3-phosphate O-acyltransferase (n-C14:0) | H+ + Myristoyl-ACP + 1-tetradecanoyl-sn-glycerol 3-phosphate -> ACP + 1,2-ditetradecanoyl-sn-glycerol 3-phosphate | cytosol_0 | 2.3.1.51 | (Flavobacterium_frigidarium_S26_bc22__testmultiplegenomes.RAST.CDS.1646 or Flavobacterium_frigidarium_S26_bc22__testmultiplegenomes.RAST.CDS.1631) or Flavobacterium_frigidarium_S26_bc22__testmultiplegenomes.RAST.CDS.2033 | -
Lactose galactohydrolase | H2O + LACT <-> D-Glucose + Galactose | cytosol_0 | 3.2.1.108, 3.2.1.23 | Flavobacterium_frigidarium_S26_bc22__testmultiplegenomes.RAST.CDS.254 or Flavobacterium_frigidarium_S26_bc22__testmultiplegenomes.RAST.CDS.220 | -
Methyltransferase | S-Adenosyl-L-methionine + Tetrahydropteroyltri-L-glutamate -> S-Adenosyl-homocysteine + H+ + 5-Methyltetrahydropteroyltri-L-glutamate | cytosol_0 | 2.1.1.- | Flavobacterium_frigidarium_S26_bc22__testmultiplegenomes.RAST.CDS.2041 | -
diacylglycerol kinase (n-C14:1) | ATP + 1,2-Diacyl-sn-glycerol ditetradec-7-enoyl -> ADP + 1,2-ditetradec-7-enoyl-sn-glycerol 3-phosphate | cytosol_0 | 2.7.1.107 | Flavobacterium_frigidarium_S26_bc22__testmultiplegenomes.RAST.CDS.571 | -
anteisoheptadecanoyl-Diacylglycerol kinase | ATP + 1,2-Dianteisoheptadecanoyl-sn-glycerol <-> ADP + 1,2-dianteisoheptadecanoyl-sn-glycerol 3-phosphate | cytosol_0 | 2.7.1.107 | Flavobacterium_frigidarium_S26_bc22__testmultiplegenomes.RAST.CDS.571 | -
anteisoheptadecanoyl-phosphatidate cytidylyltransferase | CTP + 1,2-dianteisoheptadecanoyl-sn-glycerol 3-phosphate -> PPi + H+ + CDP-1,2-dianteisoheptadecanoylglycerol | cytosol_0 | 2.7.7.41 | Flavobacterium_frigidarium_S26_bc22__testmultiplegenomes.RAST.CDS.2768 | -
6-methyl-trans-oct-2-enoyl-ACP:NAD+ oxidoreductase (A-specific) | NADH + H+ + 6-methyl-trans-oct-2-enoyl-ACP -> NAD + 6-methyl-octanoyl-ACP | cytosol_0 | 1.3.1.0 | Flavobacterium_frigidarium_S26_bc22__testmultiplegenomes.RAST.CDS.2871 | -
5-methyl-3-hydroxy-hexanoyl-ACP hydro-lyase | 5-methyl-3-hydroxy-hexanoyl-ACP <-> H2O + 5-methyl-trans-hex-2-enoyl-ACP | cytosol_0 | 4.2.1.0 | Flavobacterium_frigidarium_S26_bc22__testmultiplegenomes.RAST.CDS.64 or Flavobacterium_frigidarium_S26_bc22__testmultiplegenomes.RAST.CDS.3244 | -
5-methyl-trans-hex-2-enoyl-ACP:NAD+ oxidoreductase (A-specific) | NADH + H+ + 5-methyl-trans-hex-2-enoyl-ACP -> NAD + 5-methyl-hexanoyl-ACP | cytosol_0 | 1.3.1.0 | Flavobacterium_frigidarium_S26_bc22__testmultiplegenomes.RAST.CDS.2871 | -
7-methyl-3-hydroxy-octanoyl-ACP hydro-lyase | 7-methyl-3-hydroxy-octanoyl-ACP <-> H2O + 7-methyl-trans-oct-2-enoyl-ACP | cytosol_0 | 4.2.1.0 | Flavobacterium_frigidarium_S26_bc22__testmultiplegenomes.RAST.CDS.64 or Flavobacterium_frigidarium_S26_bc22__testmultiplegenomes.RAST.CDS.3244 | -
7-methyl-trans-oct-2-enoyl-ACP:NAD+ oxidoreductase (A-specific) | NADH + H+ + 7-methyl-trans-oct-2-enoyl-ACP -> NAD + 7-methyl-octanoyl-ACP | cytosol_0 | 1.3.1.0 | Flavobacterium_frigidarium_S26_bc22__testmultiplegenomes.RAST.CDS.2871 | -
12-methyl-trans-tetra-dec-2-enoyl-ACP:NAD+ oxidoreductase (A-specific) | NADH + H+ + 12-methyl-trans-tetra-dec-2-enoyl-ACP -> NAD + 12-methyl-tetra-decanoyl-ACP | cytosol_0 | 1.3.1.0 | Flavobacterium_frigidarium_S26_bc22__testmultiplegenomes.RAST.CDS.2871 | -
Spermidine acetyltransferase (N8) | Acetyl-CoA + Spermidine -> CoA + H+ + N8-Acetylspermidine | cytosol_0 | 2.3.1.57 | Flavobacterium_frigidarium_S26_bc22__testmultiplegenomes.RAST.CDS.2420 | -
dihydroorotic acid (menaquinone-8) | S-Dihydroorotate + Menaquinone 8 -> Orotate + Menaquinol 8 | cytosol_0 | 1.3.3.1 | Flavobacterium_frigidarium_S26_bc22__testmultiplegenomes.RAST.CDS.2555 | -
UTP pyruvate 2 O phosphotransferase | Pyruvate + UTP -> UDP + Phosphoenolpyruvate + H+ | cytosol_0 | 2.7.1.40 | Flavobacterium_frigidarium_S26_bc22__testmultiplegenomes.RAST.CDS.1854 | -
arsenate reductase | 2 GSH + H+ + Arsenate <-> H2O + Oxidized glutathione + Arsenite | cytosol_0 | - | Flavobacterium_frigidarium_S26_bc22__testmultiplegenomes.RAST.CDS.1817 | -
ATP L selenomethione S adenosyltransferase | H2O + ATP + Selenomethionine -> Phosphate + PPi + H+ + Se-Adenosylselenomethionine | cytosol_0 | 2.5.1.6 | Flavobacterium_frigidarium_S26_bc22__testmultiplegenomes.RAST.CDS.1241 | -
(S)-Malate:oxygen oxidoreductase | O2 + L-Malate -> H2O2 + Oxaloacetate | cytosol_0 | 1.1.3.3 | Flavobacterium_frigidarium_S26_bc22__testmultiplegenomes.RAST.CDS.2740 | -
NAD kinase (dTTP) | NAD + TTP -> NADP + H+ + dTDP | cytosol_0 | 2.7.1.23 | Flavobacterium_frigidarium_S26_bc22__testmultiplegenomes.RAST.CDS.2180 | -
methionyl aminopeptidase | H2O + gly-pro-L -> Glycine + L-Proline | cytosol_0 | - | (Flavobacterium_frigidarium_S26_bc22__testmultiplegenomes.RAST.CDS.2354 or Flavobacterium_frigidarium_S26_bc22__testmultiplegenomes.RAST.CDS.2242) or Flavobacterium_frigidarium_S26_bc22__testmultiplegenomes.RAST.CDS.1432 or Flavobacterium_frigidarium_S26_bc22__testmultiplegenomes.RAST.CDS.30 | -
FACOAL150(anteiso) | ATP + CoA + fa4 -> PPi + AMP + fa4coa | cytosol_0 | 6.2.1.3 | Flavobacterium_frigidarium_S26_bc22__testmultiplegenomes.RAST.CDS.686 | -
anteisopentadecanoyl-1-acylglycerol-3-phosphate O-acyltransferase | fa4coa + 1-anteisopentadecanoyl-sn-glycerol 3-phosphate -> CoA + H+ + 1,2-dianteisopentadecanoyl-sn-glycerol 3-phosphate | cytosol_0 | 2.3.1.51 | Flavobacterium_frigidarium_S26_bc22__testmultiplegenomes.RAST.CDS.2033 | -
anteisopentadecanoyl-phosphatidate cytidylyltransferase | CTP + 1,2-dianteisopentadecanoyl-sn-glycerol 3-phosphate -> PPi + H+ + CDP-1,2-dianteisopentadecanoylglycerol | cytosol_0 | 2.7.7.41 | Flavobacterium_frigidarium_S26_bc22__testmultiplegenomes.RAST.CDS.2768 | -
anteisopentadecanoyl-Diacylglycerol kinase | ATP + 1,2-Dianteisopentadecanoyl-sn-glycerol <-> ADP + 1,2-dianteisopentadecanoyl-sn-glycerol 3-phosphate | cytosol_0 | 2.7.1.107 | Flavobacterium_frigidarium_S26_bc22__testmultiplegenomes.RAST.CDS.571 | -
isopentadecanoyl-Diacylglycerol kinase | ATP + 1,2-Diisopentadecanoyl-sn-glycerol <-> ADP + 1,2-diisopentadecanoyl-sn-glycerol 3-phosphate | cytosol_0 | 2.7.1.107 | Flavobacterium_frigidarium_S26_bc22__testmultiplegenomes.RAST.CDS.571 | -
isopentadecanoyl-phosphatidate cytidylyltransferase | CTP + 1,2-diisopentadecanoyl-sn-glycerol 3-phosphate -> PPi + H+ + CDP-1,2-diisopentadecanoylglycerol | cytosol_0 | 2.7.7.41 | Flavobacterium_frigidarium_S26_bc22__testmultiplegenomes.RAST.CDS.2768 | -
8-methyl-trans-dec-2-enoyl-ACP:NAD+ oxidoreductase (A-specific) | NADH + H+ + 8-methyl-trans-dec-2-enoyl-ACP -> NAD + 8-methyl-decanoyl-ACP | cytosol_0 | 1.3.1.0 | Flavobacterium_frigidarium_S26_bc22__testmultiplegenomes.RAST.CDS.2871 | -
diacylglycerol kinase (n-C18:1) | ATP + 1,2-Diacyl-sn-glycerol dioctadec-11-enoyl <-> ADP + 1,2-dioctadec-11-enoyl-sn-glycerol 3-phosphate | cytosol_0 | 2.7.1.107 | Flavobacterium_frigidarium_S26_bc22__testmultiplegenomes.RAST.CDS.571 | -
CDP-diacylglycerol synthetase (n-C18:1) | CTP + 1,2-dioctadec-11-enoyl-sn-glycerol 3-phosphate -> PPi + H+ + CDP-1,2-dioctadec-11-enoylglycerol | cytosol_0 | 2.7.7.41 | Flavobacterium_frigidarium_S26_bc22__testmultiplegenomes.RAST.CDS.2768 | -
diacylglycerol kinase (n-C16:0) | ATP + 1,2-Diacyl-sn-glycerol dihexadecanoyl -> ADP + 1,2-dihexadecanoyl-sn-glycerol 3-phosphate | cytosol_0 | 2.7.1.107 | Flavobacterium_frigidarium_S26_bc22__testmultiplegenomes.RAST.CDS.571 | -
14-methyl-trans-pentadec-2-enoyl-ACP:NAD+ oxidoreductase (A-specific) | NADH + H+ + 14-methyl-trans-pentadec-2-enoyl-ACP -> NAD + 14-methyl-pentadecanoyl-ACP | cytosol_0 | 1.3.1.0 | Flavobacterium_frigidarium_S26_bc22__testmultiplegenomes.RAST.CDS.2871 | -
13-methyl-trans-tetra-dec-2-enoyl-ACP:NAD+ oxidoreductase (A-specific) | NADH + H+ + 13-methyl-trans-tetra-dec-2-enoyl-ACP -> NAD + 13-methyl-tetra-decanoyl-ACP | cytosol_0 | 1.3.1.0 | Flavobacterium_frigidarium_S26_bc22__testmultiplegenomes.RAST.CDS.2871 | -
10-methyl-trans-undec-2-enoyl-ACP:NAD+ oxidoreductase (A-specific) | NADH + H+ + 10-methyl-trans-undec-2-enoyl-ACP -> NAD + 10-methyl-undecanoyl-ACP | cytosol_0 | 1.3.1.0 | Flavobacterium_frigidarium_S26_bc22__testmultiplegenomes.RAST.CDS.2871 | -
6-methyl-trans-hept-2-enoyl-ACP:NAD+ oxidoreductase (A-specific) | NADH + H+ + 6-methyl-trans-hept-2-enoyl-ACP -> NAD + 6-methyl-heptanoyl-ACP | cytosol_0 | 1.3.1.0 | Flavobacterium_frigidarium_S26_bc22__testmultiplegenomes.RAST.CDS.2871 | -
11-methyl-3-hydroxy-dodecanoyl-ACP hydro-lyase | 11-methyl-3-hydroxy-dodecanoyl-ACP <-> H2O + 11-methyl-trans-dodec-2-enoyl-ACP | cytosol_0 | 4.2.1.0 | Flavobacterium_frigidarium_S26_bc22__testmultiplegenomes.RAST.CDS.3244 or Flavobacterium_frigidarium_S26_bc22__testmultiplegenomes.RAST.CDS.64 | -
11-methyl-trans-dodec-2-enoyl-ACP:NAD+ oxidoreductase (A-specific) | NADH + H+ + 11-methyl-trans-dodec-2-enoyl-ACP -> NAD + 11-methyl-dodecanoyl-ACP | cytosol_0 | 1.3.1.0 | Flavobacterium_frigidarium_S26_bc22__testmultiplegenomes.RAST.CDS.2871 | -
guanylate kinase (GMP:dATP) | H+ + dATP + GMP <-> GDP + dADP | cytosol_0 | - | Flavobacterium_frigidarium_S26_bc22__testmultiplegenomes.RAST.CDS.1814 | -
RNA transcription | -> RNA transcription | cytosol_0 | - | (Flavobacterium_frigidarium_S26_bc22__testmultiplegenomes.RAST.CDS.2399 or Flavobacterium_frigidarium_S26_bc22__testmultiplegenomes.RAST.CDS.2398) and Flavobacterium_frigidarium_S26_bc22__testmultiplegenomes.RAST.CDS.2123 and Flavobacterium_frigidarium_S26_bc22__testmultiplegenomes.RAST.CDS.1632 and Flavobacterium_frigidarium_S26_bc22__testmultiplegenomes.RAST.CDS.703 and Flavobacterium_frigidarium_S26_bc22__testmultiplegenomes.RAST.CDS.2297 and Flavobacterium_frigidarium_S26_bc22__testmultiplegenomes.RAST.CDS.1097 and Flavobacterium_frigidarium_S26_bc22__testmultiplegenomes.RAST.CDS.1856 and (Flavobacterium_frigidarium_S26_bc22__testmultiplegenomes.RAST.CDS.2399 or Flavobacterium_frigidarium_S26_bc22__testmultiplegenomes.RAST.CDS.2398) | -
3-hydroxyacyl-[acyl-carrier-protein] dehydratase (n-C12:1) | (R)-3-hydroxy-cis-dodec-5-enoyl-[acyl-carrier protein] <-> H2O + trans-3-cis-5-dodecenoyl-[acyl-carrier protein] | cytosol_0 | 4.2.1.61 | Flavobacterium_frigidarium_S26_bc22__testmultiplegenomes.RAST.CDS.3244 or Flavobacterium_frigidarium_S26_bc22__testmultiplegenomes.RAST.CDS.64 | -
murein D,D-carboxypeptidase (murein5p4p) (periplasm) | H2O + two linked disacharide pentapeptide and tetrapeptide murein units (uncrosslinked, middle of chain) <-> D-Alanine + two linked disacharide tetrapeptide murein units (uncrosslinked, middle of chain) | cytosol_0 | 3.4.16.4 | Flavobacterium_frigidarium_S26_bc22__testmultiplegenomes.RAST.CDS.3326 or Flavobacterium_frigidarium_S26_bc22__testmultiplegenomes.RAST.CDS.3146 | -
UDP-N-acetylmuramoyl-L-alanyl-D-gamma-glutamyl-meso-2,6-diaminopimelate-D-alanine L,D-carboxypeptidase | H2O + UDP-N-acetylmuramoyl-L-alanyl-D-gamma-glutamyl-meso-2,6-diaminopimelate-D-alanine <-> D-Alanine + UDP-N-acetylmuramoyl-L-alanyl-D-gamma-glutamyl-meso-2-6-diaminopimelate | cytosol_0 | - | Flavobacterium_frigidarium_S26_bc22__testmultiplegenomes.RAST.CDS.1783 | -
murein D,D-carboxypeptidase (murein5px4p) (periplasm) | H2O + two disacharide linked murein units, pentapeptide crosslinked tetrapeptide (A2pm->D-ala) (middle of chain) <-> D-Alanine + two disacharide linked murein units, tetrapeptide corsslinked tetrapeptide (A2pm->D-ala) (middle of chain) | cytosol_0 | 3.4.16.4 | Flavobacterium_frigidarium_S26_bc22__testmultiplegenomes.RAST.CDS.3326 or Flavobacterium_frigidarium_S26_bc22__testmultiplegenomes.RAST.CDS.3146 | -
Ferrocytochrome-c:oxygen oxidoreductase | O2 + 4 H+ + 4 Cytochrome c2+ -> 2 H2O + 4 Cytochrome c3+ | cytosol_0 | 1.7.2.1, 1.9.3.1 | Flavobacterium_frigidarium_S26_bc22__testmultiplegenomes.RAST.CDS.2133 or Flavobacterium_frigidarium_S26_bc22__testmultiplegenomes.RAST.CDS.2132 or Flavobacterium_frigidarium_S26_bc22__testmultiplegenomes.RAST.CDS.2149 or Flavobacterium_frigidarium_S26_bc22__testmultiplegenomes.RAST.CDS.2150 | -
14-methyl-3-hydroxy-hexa-decanoyl-ACP hydro-lyase | 14-methyl-3-hydroxy-hexa-decanoyl-ACP <-> H2O + 14-methyl-trans-hexa-dec-2-enoyl-ACP | cytosol_0 | 4.2.1.0 | Flavobacterium_frigidarium_S26_bc22__testmultiplegenomes.RAST.CDS.64 or Flavobacterium_frigidarium_S26_bc22__testmultiplegenomes.RAST.CDS.3244 | -
14-methyl-trans-hexa-dec-2-enoyl-ACP:NAD+ oxidoreductase (A-specific) | NADH + H+ + 14-methyl-trans-hexa-dec-2-enoyl-ACP -> NAD + 14-methyl-hexa-decanoyl-ACP | cytosol_0 | 1.3.1.0 | Flavobacterium_frigidarium_S26_bc22__testmultiplegenomes.RAST.CDS.2871 | -
aldehyde dehydrogenase (aminoacetaldehyde, NAD) | H2O + NAD + Aminoacetaldehyde -> NADH + Glycine + 2 H+ | cytosol_0 | - | Flavobacterium_frigidarium_S26_bc22__testmultiplegenomes.RAST.CDS.1950 or Flavobacterium_frigidarium_S26_bc22__testmultiplegenomes.RAST.CDS.538 | -
aminopeptidase | H2O + Ala-Leu -> L-Alanine + L-Leucine | cytosol_0 | 3.4.13.18 | (Flavobacterium_frigidarium_S26_bc22__testmultiplegenomes.RAST.CDS.2242 or Flavobacterium_frigidarium_S26_bc22__testmultiplegenomes.RAST.CDS.2354) or Flavobacterium_frigidarium_S26_bc22__testmultiplegenomes.RAST.CDS.1432 or Flavobacterium_frigidarium_S26_bc22__testmultiplegenomes.RAST.CDS.30 | -
CTP pyruvate 2 O phosphotransferase | Pyruvate + CTP -> Phosphoenolpyruvate + H+ + CDP | cytosol_0 | 2.7.1.40 | Flavobacterium_frigidarium_S26_bc22__testmultiplegenomes.RAST.CDS.1854 | -
15-methyl-3-hydroxy-hexa-decanoyl-ACP hydro-lyase | 15-methyl-3-hydroxy-hexa-decanoyl-ACP <-> H2O + 15-methyl-trans-hexa-dec-2-enoyl-ACP | cytosol_0 | 4.2.1.0 | Flavobacterium_frigidarium_S26_bc22__testmultiplegenomes.RAST.CDS.64 or Flavobacterium_frigidarium_S26_bc22__testmultiplegenomes.RAST.CDS.3244 | -